Amino acid metabolism > degradation > branched-chain amino acid > branched-chain alpha-keto acid dehydrogenase complex > E1 2-oxoisovalerate dehydrogenase subcomplex > subunit alpha
Eragrostis curvula, MapMan bin assignment (PLAZA 5.0)

Identifier: 4.2.7.2.1.1
Parent bin: Amino acid metabolism > degradation > branched-chain amino acid > branched-chain alpha-keto acid dehydrogenase complex > E1 2-oxoisovalerate dehydrogenase subcomplex

Genes assigned to this bin (2):
- EJB05_02512
- EJB05_02670
